Organism: Cercopithifilaria johnstoni. Proteins placed by automatic annotation (unreviewed entries).

Sub-pathway: pyruvate from L-alanine
Step 1 of 1: alanine transaminase (EC 2.6.1.2). Genes: CJOHNSTONI_LOCUS7394 (A0A8J2M9J8)
  L-alanine + 2-oxoglutarate = pyruvate + L-glutamate [RHEA:19453]

Pathway: L-alanine degradation via transaminase pathway (amino-acid degradation) in Cercopithifilaria johnstoni.
